Organism: Trichinella patagoniensis. Proteins placed by automatic annotation (unreviewed entries).

Sub-pathway: protein N(6)-(lipoyl)lysine from octanoyl-[acyl-carrier-protein]
Step 1 of 2: lipoyl(octanoyl) transferase (EC 2.3.1.181). Genes: lipt2 (T12_3412, A0A0V1AFI3)
  octanoyl-[ACP] + L-lysyl-[protein] = N(6)-octanoyl-L-lysyl-[protein] + holo-[ACP] + H(+) [RHEA:17665]
Step 2 of 2: lipoyl synthase (EC 2.8.1.8). Genes: T12_12024 (A0A0V0ZQ06)
  [[Fe-S] cluster scaffold protein carrying a second [4Fe-4S](2+) cluster] + N(6)-octanoyl-L-lysyl-[protein] + 2 oxidized [2Fe-2S]-[ferredoxin] + 2 S-adenosyl-L-methionine + 4 H(+) = [[Fe-S] cluster scaffold protein] + N(6)-[(R)-dihydrolipoyl]-L-lysyl-[protein] + 4 Fe(3+) + 2 hydrogen sulfide + 2 5'-deoxyadenosine + 2 L-methionine + 2 reduced [2Fe-2S]-[ferredoxin] [RHEA:16585]

Pathway: protein lipoylation via endogenous pathway (protein modification) in Trichinella patagoniensis.
